Organism: Klenkia taihuensis. Proteins placed by automatic annotation (unreviewed entries).

Sub-pathway: L-kynurenine from L-tryptophan
Step 1 of 2: tryptophan 2,3-dioxygenase (EC 1.13.11.11). Genes: kynA (SAMN05661030_2351, A0A1I1P096)
  L-tryptophan + O2 = N-formyl-L-kynurenine [RHEA:24536]

Pathway: L-tryptophan degradation via kynurenine pathway (amino-acid degradation) in Klenkia taihuensis.
